Pathway: Cytoskeleton in muscle cells - Plasmodium knowlesi
KEGG pathway pkn04820
Organism: Plasmodium knowlesi (Eukaryotes > Protists > Alveolates > Apicomplexans)
Derived from the reference map by orthology, which does not show that the pathway is active here.
Class: Cellular Processes > Cell motility

[Genes]
- PKNH_1465800 (7323647): actin I, putative [K05692]
- PKNH_1004200 (7321350): F-actin-capping protein subunit alpha, putative [K10364]
- PKNH_1015700 (7321248): F-actin-capping protein subunit beta, putative [K10365]
- PKNH_0816200 (7320235): enolase, putative [K01689; EC 4.2.1.11]
- PKNH_1271000 (7322499): AMP deaminase, putative [K01490; EC 3.5.4.6]
